Regulon: Thhalv10028098m.g targets
Species: Eutrema salsugineum
Database: PlantRegMap
Method: promoter motif matches that lie in conserved elements or pass the FunTFBS conservation filter

Targets with a functional binding site (FunTFBS) (14):
Thhalv10002959m.g Thhalv10004301m.g Thhalv10004709m.g Thhalv10007203m.g Thhalv10007453m.g Thhalv10007974m.g Thhalv10008384m.g Thhalv10014113m.g Thhalv10020195m.g Thhalv10023487m.g Thhalv10025308m.g Thhalv10025500m.g Thhalv10028469m.g Thhalv10028638m.g

Targets with a motif in a conserved element (29):
Thhalv10000375m.g, Thhalv10001222m.g, Thhalv10001781m.g, Thhalv10002855m.g, Thhalv10004185m.g, Thhalv10005938m.g, Thhalv10006527m.g, Thhalv10006672m.g, Thhalv10006709m.g, Thhalv10007471m.g, Thhalv10008776m.g, Thhalv10011602m.g, Thhalv10012668m.g, Thhalv10014294m.g, Thhalv10015803m.g, Thhalv10016090m.g, Thhalv10016514m.g, Thhalv10016679m.g, Thhalv10018421m.g, Thhalv10018906m.g, Thhalv10019792m.g, Thhalv10020144m.g, Thhalv10020434m.g, Thhalv10020783m.g, Thhalv10021702m.g,
Thhalv10022960m.g, Thhalv10023363m.g, Thhalv10023864m.g, Thhalv10027246m.g
